Organism: Spirodela polyrhiza
Source: MapMan bin assignment (PLAZA 5.0)

Homogentisate solanesyltransferase (1):
Spipo2G0063700

MSBQ-methyltransferase (2):
Spipo2G0019300, Spipo24G0023300

MapMan bin: Coenzyme metabolism > prenylquinone biosynthesis > plastoquinone biosynthesis
Identifier: 7.8.4
Parent bin: Coenzyme metabolism > prenylquinone biosynthesis
Child terms with annotated genes: Coenzyme metabolism > prenylquinone biosynthesis > plastoquinone biosynthesis > homogentisate solanesyltransferase (HST) (1); Coenzyme metabolism > prenylquinone biosynthesis > plastoquinone biosynthesis > MSBQ-methyltransferase (APG1) (2)
